A KEGG organism pathway
Organism: Symbiobacterium thermophilum (Prokaryotes > Bacteria > Clostridia > Symbiobacterium)
Derived from the reference map by orthology, which does not show that the pathway is active here.

[Reaction sequence 1]
1. L-Aspartate => 4-Phospho-L-aspartate. ATP + L-Aspartate <=> ADP + 4-Phospho-L-aspartate (R00480, EC 2.7.2.4). Catalysed by aspartate kinase: STH1548, STH1686.
2. 4-Phospho-L-aspartate => L-Aspartate 4-semialdehyde. L-Aspartate 4-semialdehyde + Orthophosphate + NADP+ <=> 4-Phospho-L-aspartate + NADPH + H+ (R02291, EC 1.2.1.11). Catalysed by aspartate-semialdehyde dehydrogenase: STH1547.
3. L-Aspartate 4-semialdehyde <=> L-Homoserine. L-Homoserine + NAD+ <=> L-Aspartate 4-semialdehyde + NADH + H+ (R01773, EC 1.1.1.3). Catalysed by homoserine dehydrogenase: STH2739. Alternatively: L-Homoserine + NADP+ <=> L-Aspartate 4-semialdehyde + NADPH + H+ (R01775, EC 1.1.1.3). Catalysed by homoserine dehydrogenase: STH2739.
4. L-Homoserine => O-Phospho-L-homoserine. ATP + L-Homoserine <=> ADP + O-Phospho-L-homoserine (R01771, EC 2.7.1.39). Catalysed by homoserine kinase: STH2556.
5. O-Phospho-L-homoserine => L-Threonine. O-Phospho-L-homoserine + H2O <=> L-Threonine + Orthophosphate (R01466, EC 4.2.3.1). Catalysed by threonine synthase: STH2557.

[Reaction sequence 2]
1. Glycine + Lipoylprotein <=> [Protein]-S8-aminomethyldihydrolipoyllysine + CO2 (R03425, EC 1.4.4.2). Catalysed by glycine cleavage system P protein (glycine dehydrogenase) subunit 1: STH1920; glycine cleavage system P protein (glycine dehydrogenase) subunit 2: STH1919.
2. [Protein]-S8-aminomethyldihydrolipoyllysine + Tetrahydrofolate <=> Dihydrolipoylprotein + 5,10-Methylenetetrahydrofolate + Ammonia (R04125, EC 2.1.2.10). Catalysed by glycine cleavage system T protein (aminomethyltransferase): STH1922.
3. Dihydrolipoylprotein => Lipoylprotein. Dihydrolipoylprotein + NAD+ <=> Lipoylprotein + NADH + H+ (R03815, EC 1.8.1.4). Catalysed by dihydrolipoyl dehydrogenase: STH2163, STH414.
4. From the substrate of step 2: Glycine + Tetrahydrofolate => Ammonia + 5,10-Methylenetetrahydrofolate. Glycine + Tetrahydrofolate + NAD+ <=> 5,10-Methylenetetrahydrofolate + Ammonia + CO2 + NADH + H+ (R01221, EC 1.4.1.27). Catalysed by glycine cleavage system P protein (glycine dehydrogenase) subunit 1: STH1920; glycine cleavage system P protein (glycine dehydrogenase) subunit 2: STH1919; dihydrolipoyl dehydrogenase: STH2163, STH414; glycine cleavage system T protein (aminomethyltransferase): STH1922; glycine cleavage system H protein: STH1921.

[Reaction sequence 3 (genes listed for only part of it)]
1. 3-Phospho-D-glycerate <=> 3-Phosphonooxypyruvate. 3-Phospho-D-glycerate + NAD+ <=> 3-Phosphonooxypyruvate + NADH + H+ (R01513, EC 1.1.1.95). Catalysed by D-3-phosphoglycerate dehydrogenase / 2-oxoglutarate reductase: STH9.
2. 3-Phosphonooxypyruvate <=> O-Phospho-L-serine. Reaction R04173. No gene is listed for this step.
3. O-Phospho-L-serine => L-Serine. O-Phospho-L-serine + H2O <=> L-Serine + Orthophosphate (R00582, EC 3.1.3.3). Catalysed by phosphoserine phosphatase: STH2896.

[Further reactions]
Glycine <=> L-Serine. 5,10-Methylenetetrahydrofolate + Glycine + H2O <=> Tetrahydrofolate + L-Serine (R00945, EC 2.1.2.1). Catalysed by glycine hydroxymethyltransferase: STH1917.
L-Serine => Pyruvate. L-Serine <=> Pyruvate + Ammonia (R00220, EC 4.3.1.19). Catalysed by threonine dehydratase: STH3243.
L-Threonine <=> Glycine. L-Threonine <=> Glycine + Acetaldehyde (R00751, EC 4.1.2.48). Catalysed by threonine aldolase: STH2403.
Glycine <=> L-2-Amino-3-oxobutanoic acid. Acetyl-CoA + Glycine <=> CoA + L-2-Amino-3-oxobutanoic acid (R00371, EC 2.3.1.29). Catalysed by glycine C-acetyltransferase: STH1872.
Glycine <=> Glyoxylate. Glycine + 2-Oxoglutarate <=> Glyoxylate + L-Glutamate (R00372, EC 2.6.1.44). Catalysed by alanine-glyoxylate transaminase / serine-glyoxylate transaminase / serine-pyruvate transaminase: STH3178.
Glycine <=> L-Allothreonine. L-Allothreonine <=> Glycine + Acetaldehyde (R06171, EC 4.1.2.48). Catalysed by threonine aldolase: STH2403.
L-Threonine => 2-Oxobutanoate. L-Threonine <=> 2-Oxobutanoate + Ammonia (R00996, EC 4.3.1.19). Catalysed by threonine dehydratase: STH3243.
L-Threonine => L-2-Amino-3-oxobutanoic acid. L-Threonine + NAD+ <=> L-2-Amino-3-oxobutanoic acid + NADH + H+ (R01465, EC 1.1.1.103). Catalysed by threonine 3-dehydrogenase: STH1873.
L-Serine <=> Hydroxypyruvate. L-Serine + Pyruvate <=> Hydroxypyruvate + L-Alanine (R00585, EC 2.6.1.51). Catalysed by alanine-glyoxylate transaminase / serine-glyoxylate transaminase / serine-pyruvate transaminase: STH3178.
L-Serine <=> Glycine. L-Serine + Glyoxylate <=> Hydroxypyruvate + Glycine (R00588, EC 2.6.1.45). Catalysed by alanine-glyoxylate transaminase / serine-glyoxylate transaminase / serine-pyruvate transaminase: STH3178.
L-Serine => Phosphatidylserine. CDP-diacylglycerol + L-Serine <=> CMP + Phosphatidylserine (R01800, EC 2.7.8.8). Catalysed by CDP-diacylglycerol---serine O-phosphatidyltransferase: STH1716.
L-Serine => L-Tryptophan. L-Serine + Indoleglycerol phosphate <=> L-Tryptophan + D-Glyceraldehyde 3-phosphate + H2O (R02722, EC 4.2.1.20). Catalysed by tryptophan synthase alpha chain: STH1415; tryptophan synthase beta chain: STH1414.
D-Glycerate => 2-Phospho-D-glycerate. D-Glycerate + ATP <=> 2-Phospho-D-glycerate + ADP (R08572, EC 2.7.1.165). Catalysed by glycerate 2-kinase: STH2490.
2-Phospho-D-glycerate <=> 3-Phospho-D-glycerate (R01518, EC 5.4.2.11, 5.4.2.12). Catalysed by 2,3-bisphosphoglycerate-dependent phosphoglycerate mutase: STH2493; 2,3-bisphosphoglycerate-independent phosphoglycerate mutase: STH248; 2,3-bisphosphoglycerate-dependent phosphoglycerate mutase: STH2126.

This pathway is Glycine, serine and threonine metabolism - Symbiobacterium thermophilum.
KEGG pathway sth00260
Class: Metabolism > Amino acid metabolism

[Modules complete in this genome]
Threonine biosynthesis, aspartate => homoserine => threonine (M00018)
Glycine cleavage system (M00621)
